Glycolysis in Thermothielavioides terrestris NRRL 8126

Class: Carbohydrate degradation. Proteins placed by automatic annotation (unreviewed entries).

Sub-pathway: D-glyceraldehyde 3-phosphate and glycerone phosphate from D-glucose
Step 1 of 4: hexokinase (EC 2.7.1.1). Genes: THITE_2114033 (G2R564)
  a D-hexose + ATP = a D-hexose 6-phosphate + ADP + H(+) [RHEA:22740]
  D-fructose + ATP = D-fructose 6-phosphate + ADP + H(+) [RHEA:16125]
Step 2 of 4: glucose-6-phosphate isomerase (EC 5.3.1.9). Genes: pgi (THITE_2114782, G2R1Q4)
  alpha-D-glucose 6-phosphate = beta-D-fructose 6-phosphate [RHEA:11816]
Step 3 of 4: 6-phosphofructokinase (EC 2.7.1.11). Genes: THITE_2112932 (G2R0Z8)
  beta-D-fructose 6-phosphate + ATP = beta-D-fructose 1,6-bisphosphate + ADP + H(+) [RHEA:16109]
Step 4 of 4: fructose-bisphosphate aldolase (EC 4.1.2.13). Genes: THITE_2140511 (G2QW25), THITE_2084674 (G2QXD8), THITE_2114840 (G2R245)
  beta-D-fructose 1,6-bisphosphate = D-glyceraldehyde 3-phosphate + dihydroxyacetone phosphate [RHEA:14729]

Sub-pathway: D-glyceraldehyde 3-phosphate from glycerone phosphate
Step 1 of 1: triose-phosphate isomerase (EC 5.3.1.1). Genes: THITE_2114837 (G2R242), THITE_2118655 (G2RAK3)
  D-glyceraldehyde 3-phosphate = dihydroxyacetone phosphate [RHEA:18585]

Sub-pathway: pyruvate from D-glyceraldehyde 3-phosphate
Step 1 of 5: glyceraldehyde-3-phosphate dehydrogenase (phosphorylating) (EC 1.2.1.12); glyceraldehyde-3-phosphate dehydrogenase (NAD(P)(+)) (phosphorylating) (EC 1.2.1.59). Genes: THITE_2123551 (G2RHL7)
  D-glyceraldehyde 3-phosphate + phosphate + NAD(+) = (2R)-3-phospho-glyceroyl phosphate + NADH + H(+) [RHEA:10300]
Step 3 of 5: phosphoglycerate mutase (2,3-diphosphoglycerate-dependent) (EC 5.4.2.11); phosphoglycerate mutase (2,3-diphosphoglycerate-independent) (EC 5.4.2.12). Genes: THITE_2117229 (G2R7S6)
  (2R)-2-phosphoglycerate = (2R)-3-phosphoglycerate [RHEA:15901]
Step 4 of 5: phosphopyruvate hydratase (EC 4.2.1.11). Genes: THITE_2113774 (G2R483)
  (2R)-2-phosphoglycerate = phosphoenolpyruvate + H2O [RHEA:10164]
Step 5 of 5: pyruvate kinase (EC 2.7.1.40). Genes: THITE_2117561 (G2R888)
  pyruvate + ATP = phosphoenolpyruvate + ADP + H(+) [RHEA:18157]

Not placed at a step:
Other members. Genes: THITE_2110152 (G2QRT3), THITE_2112792 (G2R0H3), THITE_2147597 (G2RDX8)
